Chlorocyclohexane and chlorobenzene degradation - Imperialibacter roseus
KEGG pathway iro00361
Organism: Imperialibacter roseus (Prokaryotes > Bacteria > Bacteroidota > Imperialibacter)
Derived from the reference map by orthology, which does not show that the pathway is active here.
Only part of this genome's gene assignments is listed here.
Class: Metabolism > Xenobiotics biodegradation and metabolism

## Reactions
* 2,5-Dichloro-carboxymethylenebut-2-en-4-olide => 2,5-Dichloro-4-oxohex-2-enedioate. 2,5-Dichloro-carboxymethylenebut-2-en-4-olide + H2O <=> 2,5-Dichloro-4-oxohex-2-enedioate (R06835, EC 3.1.1.45). Catalysed by carboxymethylenebutenolidase: RT717_07325, RT717_12535.
* cis-2-Chloro-4-carboxymethylenebut-2-en-1,4-olide => 2-Chloromaleylacetate. cis-2-Chloro-4-carboxymethylenebut-2-en-1,4-olide + H2O <=> 2-Chloromaleylacetate (R05511, EC 3.1.1.45). Catalysed by carboxymethylenebutenolidase: RT717_07325, RT717_12535.
* trans-4-Carboxymethylenebut-2-en-4-olide => 2-Maleylacetate. trans-4-Carboxymethylenebut-2-en-4-olide + H2O <=> 2-Maleylacetate (R06838, EC 3.1.1.45). Catalysed by carboxymethylenebutenolidase: RT717_07325, RT717_12535.
* cis-4-Carboxymethylenebut-2-en-4-olide => 2-Maleylacetate. cis-4-Carboxymethylenebut-2-en-4-olide + H2O <=> 2-Maleylacetate (R03893, EC 3.1.1.45). Catalysed by carboxymethylenebutenolidase: RT717_07325, RT717_12535.
* Protoanemonin => cis-Acetylacrylate. Protoanemonin + H2O <=> cis-Acetylacrylate (R05510, EC 3.1.1.45). Catalysed by carboxymethylenebutenolidase: RT717_07325, RT717_12535.
* 2,3,5-Trichlorodienelactone => 2,3,5-Trichloromaleylacetate. 2,3,5-Trichlorodienelactone + H2O <=> 2,3,5-Trichloromaleylacetate (R09136, EC 3.1.1.45). Catalysed by carboxymethylenebutenolidase: RT717_07325, RT717_12535.
